# Coenzyme metabolism > molybdenum cofactor biosynthesis > molybdopterin biosynthesis > molybdopterin synthase complex

Organism: Lupinus albus
Source: MapMan bin assignment (PLAZA 5.0)

Coenzyme metabolism > molybdenum cofactor biosynthesis > molybdopterin biosynthesis > molybdopterin synthase complex > catalytic component CNX6 (1):
Lalb_Chr06g0173421

Coenzyme metabolism > molybdenum cofactor biosynthesis > molybdopterin biosynthesis > molybdopterin synthase complex > sulfur carrier component CNX7 (1):
Lalb_Chr15g0079721

Identifier: 7.1.2.2
Parent bin: Coenzyme metabolism > molybdenum cofactor biosynthesis > molybdopterin biosynthesis
Child terms with annotated genes: Coenzyme metabolism > molybdenum cofactor biosynthesis > molybdopterin biosynthesis > molybdopterin synthase complex > catalytic component CNX6 (1); Coenzyme metabolism > molybdenum cofactor biosynthesis > molybdopterin biosynthesis > molybdopterin synthase complex > sulfur carrier component CNX7 (1)
